Serine biosynthesis in Isoalcanivorax pacificus W11-5

Genome GCF_000299335.2 (Gammaproteobacteria); 4 of 4 orthologous groups present.

- SerA, Phosphoglycerate dehydrogenase (COG0111; EC 1.1.1.95): S7S_RS00910 (WP_008740122.1, 409 aa), S7S_RS03625 (WP_008738212.1, 317 aa), S7S_RS06455 (WP_041026075.1, 391 aa), S7S_RS07515 (WP_008735638.1, 393 aa)
  (2R)-3-phosphoglycerate + NAD(+) = 3-phosphooxypyruvate + NADH + H(+)
- SerC, Phosphoserine aminotransferase (COG1932; EC 2.6.1.52): S7S_RS10815 (WP_008735063.1, 359 aa)
  (1) O-phospho-L-serine + 2-oxoglutarate = 3-phosphooxypyruvate + L-glutamate. (2) 4-(phosphooxy)-L-threonine + 2-oxoglutarate = (R)-3-hydroxy-2-oxo-4-phosphooxybutanoate + L-glutamate
- SerB, Phosphoserine phosphatase (COG0560; EC 3.1.3.3): S7S_RS01095 (WP_008736130.1, 217 aa), S7S_RS09665 (WP_008735519.1, 205 aa), S7S_RS15930 (WP_008733372.1, 423 aa)
  (1) O-phospho-L-serine + H2O = L-serine + phosphate. (2) O-phospho-D-serine + H2O = D-serine + phosphate
- GlyA, Glycine/serine hydroxymethyltransferase (COG0112; EC 2.1.2.1): S7S_RS15675 (WP_008733452.1, 417 aa)
  (6R)-5,10-methylene-5,6,7,8-tetrahydrofolate + glycine + H2O = (6S)-5,6,7,8-tetrahydrofolate + L-serine
